Respiratory complex III (cytochrome b-c1) in Erythranthe guttata

Organism: Erythranthe guttata. PlantSEED functional roles with their genes and reactions; genes were assigned by protein similarity to curated Arabidopsis enzymes.

Putative ubiquinol-cytochrome c reductase complex core protein I (subunit COR1)
  genes: Migut.K00559.1, Migut.J01080.1
  4 H+ [inside] + 2 Cytochrome c3+ [inside] + Ubiquinol-8 [inside] <=> 4 H+ [outside] + 2 Cytochrome c2+ [inside] + Ubiquinone-8 [inside]
Putative ubiquinol-cytochrome c reductase complex core protein II (subunit COR2)
  genes: Migut.K01281.1, Migut.H00639.1
  4 H+ [inside] + 2 Cytochrome c3+ [inside] + Ubiquinol-8 [inside] <=> 4 H+ [outside] + 2 Cytochrome c2+ [inside] + Ubiquinone-8 [inside]
Ubiquinol--cytochrome c reductase, cytochrome B subunit (EC 1.10.2.2)
  genes: Migut.F01709.1
  4 H+ [inside] + 2 Cytochrome c3+ [inside] + Ubiquinol-8 [inside] <=> 4 H+ [outside] + 2 Cytochrome c2+ [inside] + Ubiquinone-8 [inside]
Ubiquinol-cytochrome C reductase iron-sulfur subunit (EC 1.10.2.2)
  genes: Migut.F00011.1, Migut.K01053.1, Migut.M01217.1
  4 H+ [inside] + 2 Cytochrome c3+ [inside] + Ubiquinol-8 [inside] <=> 4 H+ [outside] + 2 Cytochrome c2+ [inside] + Ubiquinone-8 [inside]
Ubiquinol-cytochrome c reductase complex subunit 6 (hinge protein)
  genes: Migut.B00649.1, Migut.N01017.1
  4 H+ [inside] + 2 Cytochrome c3+ [inside] + Ubiquinol-8 [inside] <=> 4 H+ [outside] + 2 Cytochrome c2+ [inside] + Ubiquinone-8 [inside]
Ubiquinol-cytochrome c reductase complex subunit 7
  genes: Migut.E01481.1, Migut.A00309.1
  4 H+ [inside] + 2 Cytochrome c3+ [inside] + Ubiquinol-8 [inside] <=> 4 H+ [outside] + 2 Cytochrome c2+ [inside] + Ubiquinone-8 [inside]
Ubiquinol-cytochrome c reductase complex subunit 8 (ubiquinone-binding protein QP-C)
  genes: Migut.D00804.1
  4 H+ [inside] + 2 Cytochrome c3+ [inside] + Ubiquinol-8 [inside] <=> 4 H+ [outside] + 2 Cytochrome c2+ [inside] + Ubiquinone-8 [inside]
Ubiquinol-cytochrome c reductase complex subunit 9
  genes: Migut.D02449.1
  4 H+ [inside] + 2 Cytochrome c3+ [inside] + Ubiquinol-8 [inside] <=> 4 H+ [outside] + 2 Cytochrome c2+ [inside] + Ubiquinone-8 [inside]
ubiquinol cytochrome C oxidoreductase, cytochrome C1 subunit
  genes: Migut.D01049.1, Migut.K01443.1, Migut.H00016.1
  4 H+ [inside] + 2 Cytochrome c3+ [inside] + Ubiquinol-8 [inside] <=> 4 H+ [outside] + 2 Cytochrome c2+ [inside] + Ubiquinone-8 [inside]

Class: Energy